Organism: Methanoplanus limicola DSM 2279. Proteins placed by automatic annotation (unreviewed entries).

Sub-pathway: GMP from XMP (L-Gln route)
Step 1 of 1: GMP synthase (glutamine-hydrolyzing) (EC 6.3.5.2). Genes: guaAA (Metlim_0763, H1YWW3), guaAB (Metlim_2849, H1YXE6)
  XMP + L-glutamine + ATP + H2O = GMP + L-glutamate + AMP + diphosphate + 2 H(+) [RHEA:11680]

Pathway: GMP biosynthesis (purine metabolism) in Methanoplanus limicola DSM 2279.
